Organism: Acetobacterium woodii DSM 1030. Proteins placed by automatic annotation (unreviewed entries).

Member: beta-ketoacyl-[acyl-carrier-protein] synthase III (EC 2.3.1.180). Genes: fabH (Awo_c19210, H6LJD7)
  malonyl-[ACP] + acetyl-CoA + H(+) = 3-oxobutanoyl-[ACP] + CO2 + CoA [RHEA:12080]
Member: 3-oxoacyl-[acyl-carrier-protein] reductase (EC 1.1.1.100). Genes: fabG6 (Awo_c19170, H6LJD3)
  a (3R)-hydroxyacyl-[ACP] + NADP(+) = a 3-oxoacyl-[ACP] + NADPH + H(+) [RHEA:17397]
Member: beta-ketoacyl-[acyl-carrier-protein] synthase I (EC 2.3.1.41); beta-ketoacyl-[acyl-carrier-protein] synthase II (EC 2.3.1.179). Genes: fabF (Awo_c19160, H6LJD2)
  a fatty acyl-[ACP] + malonyl-[ACP] + H(+) = a 3-oxoacyl-[ACP] + holo-[ACP] + CO2 [RHEA:22836]
  (9Z)-hexadecenoyl-[ACP] + malonyl-[ACP] + H(+) = 3-oxo-(11Z)-octadecenoyl-[ACP] + holo-[ACP] + CO2 [RHEA:55040]
Other members. Genes: acpP (Awo_c21230, H6LBE4), accB (Awo_c19150, H6LJD1), acpP (Awo_c19200, H6LJD6)

Pathway: fatty acid biosynthesis (lipid metabolism) in Acetobacterium woodii DSM 1030.
